Mismatch repair - Apis cerana (Asiatic honeybee)
KEGG pathway acer03430
Organism: Apis cerana (Asiatic honeybee) (Eukaryotes > Animals > Insects > Hymenoptera)
Projected from a reference pathway through KEGG orthologs, so not all of it need apply to this organism.
Class: Genetic Information Processing > Replication and repair

Genes
mtSSB (107993958): single-stranded DNA-binding protein, mitochondrial [K03111]
Pms2 (107992900): mismatch repair endonuclease PMS2 [K10858]
Mlh1 (107996310): DNA mismatch repair protein Mlh1 isoform X1 [K08734]
Msh6 (108000027): probable DNA mismatch repair protein Msh6 [K08737]
spel1 (107994303): DNA mismatch repair protein Msh2 [K08735]
Gnf1 (108003313): replication factor C subunit 1 [K10754]
RfC4 (107995396): replication factor C subunit 2 [K10755]
107995997: replication factor C subunit 4 [K10755]
RfC3 (107995916): replication factor C subunit 5 isoform X2 [K10756]
RfC38 (108000960): replication factor C subunit 3 [K10756]
PCNA (108003771): proliferating cell nuclear antigen [K04802]
tos (107997473): exonuclease 1 isoform X1 [K10746; EC 3.1.-.-]
RpA-70 (107998873): replication protein A 70 kDa DNA-binding subunit [K07466]
107994719: replication protein A 32 kDa subunit-like [K10739]
107994984: replication protein A 32 kDa subunit-like [K10739]
107995989: replication protein A 14 kDa subunit [K10740]
PolD1 (107994169): DNA polymerase delta catalytic subunit isoform X1 [K02327; EC 2.7.7.7]
107999216: DNA polymerase delta small subunit [K02328]
107999382: DNA polymerase delta small subunit-like [K02328]
108001859: DNA polymerase delta subunit 3 [K03504]
DNAlig1 (107997301): DNA ligase 1 isoform X2 [K10747; EC 6.5.1.1, 6.5.1.6, 6.5.1.7]
